One subsystem of AGORA2 Staphylococcus haemolyticus R1P1, a genome-scale metabolic model of Staphylococcus haemolyticus R1P1, version 2.01: 3 reactions and 8 genes.

reaction | equation | compartment | EC | gene rule | PMID
geranial:NAD+ oxidoreductase | Water + Nicotinamide adenine dinucleotide + trans-Citral <=> Geranic acid + 2 proton + Nicotinamide adenine dinucleotide - reduced | cytosol | - | O5S_RS0106770 or EQ029_RS07095 | -
3-hydroxy-5-methylhex-4-enoyl-CoA:NAD+ oxidoreductase | 3-Hydroxy-5-methylhex-4-enoyl-CoA + Nicotinamide adenine dinucleotide <=> 5-Methyl-3-oxo-4-hexenoyl-CoA + proton + Nicotinamide adenine dinucleotide - reduced | cytosol | - | WP_016930945.1 or O5S_RS0107540 or EQ029_RS03030 or O5S_RS0104990 | -
3-hydroxy-3-(4-methylpent-3-en-1-yl)glutaryl-CoA acetate-lyase | 3-Hydroxy-3-(4-methylpent-3-en-1-yl)glutaryl-CoA <=> 7-Methyl-3-oxo-6-octenoyl-CoA + Acetate | cytosol | - | O5S_RS0100815 or WP_011274611.1 | -

Genes: O5S_RS0106770, EQ029_RS07095, WP_016930945.1, O5S_RS0107540, EQ029_RS03030, O5S_RS0104990, O5S_RS0100815, WP_011274611.1

Subsystem: Geraniol degradation